One subsystem of 7962 (GEMsforTrophicLevels), a genome-scale metabolic model of Cyprinus carpio: 6 reactions and 15 genes.

1. HMR_1436, EC 6.2.1.16
   acetoacetate + ATP + CoA => acetoacetyl-CoA + AMP + PPi  (cytosol)
   Genes: ENSCCRG00000000617 or ENSCCRG00000004354 or ENSCCRG00000007862
   Evidence: PMID 4073493

2. HMR_3163, EC 1.3.99.3
   butyryl-CoA + FAD => crotonyl-CoA + FADH2  (mitochondria)
   Genes: ENSCCRG00000020087 or ENSCCRG00000027219
   Evidence: PMID 13295225, 3597357

3. HMR_7709, EC 4.2.1.55
   (R)-3-hydroxybutanoyl-CoA <=> crotonyl-CoA + H2O  (mitochondria)
   Genes: ENSCCRG00000029657 or ENSCCRG00000043475

4. HMR_4461, EC 1.1.1.30
   (R)-3-hydroxybutanoate + NAD+ <=> acetoacetate + H+ + NADH  (mitochondria)
   Genes: ENSCCRG00000012773 or ENSCCRG00000015554
   Evidence: PMID 1639787, 3355176, 3705199, 475768, 719045, 7686368, 8608144, 8679568

5. HMR_4604, EC 2.3.3.10
   acetoacetyl-CoA + acetyl-CoA + H2O => CoA + H+ + HMG-CoA  (peroxisome)
   Genes: ENSCCRG00000049931
   Evidence: PMID 11087424, 11108725, 1358203, 7893153

6. HMR_5351, EC 1.1.1.27
   2-hydroxybutyrate + NAD+ <=> 2-oxobutyrate + H+ + NADH  (cytosol)
   Genes: ENSCCRG00000000101 or ENSCCRG00000000107 or ENSCCRG00000000577 or ENSCCRG00000018831 or ENSCCRG00000032457

Subsystem: Butanoate metabolism